Organism: Arabidopsis thaliana
Source: PlantRegMap
Method: promoter scan with the factor's binding motif, no further support

Genes with the motif in their promoter (149):
5PTASE13, ABCG7, ARFA1E, AT1G07680, AT1G10980, AT1G12211, AT1G14820, AT1G14930, AT1G15230, AT1G15240, AT1G17990, AT1G24350, AT1G27060, AT1G29720, AT1G31270, AT1G35550, AT1G48315, AT1G51410, AT1G51670, AT1G52810, AT1G56500, AT1G60420, AT1G63600, AT1G64065, AT1G73860,
AT1G80500, AT2G02550, AT2G05753, AT2G07000, AT2G15000, AT2G16630, AT2G19850, AT2G26865, AT2G30310, AT2G31990, AT2G35733, AT2G35738, AT2G43450, AT2G43470, AT2G45860, AT2G45870, AT2G46455, AT2G46460, AT3G04170, AT3G07710, AT3G07720, AT3G08840, AT3G11450, AT3G11460, AT3G13223,
AT3G13224, AT3G15040, AT3G18950, AT3G20460, AT3G21940, AT3G22072, AT3G24516, AT3G25011, AT3G25013, AT3G49601, AT3G56408, AT3G57980, AT3G58450, AT3G59890, AT3G60238, AT3G60420, AT3G62280, AT3G62735, AT3G62890, AT4G00238, AT4G05095, AT4G06639, AT4G10130, AT4G10140, AT4G14230,
AT4G16560, AT4G18650, AT4G21300, AT4G22485, AT4G22505, AT4G26960, AT4G28800, AT4G31680, AT4G32430, AT4G34550, AT5G01365, AT5G02050, AT5G05050, AT5G05800, AT5G08565, AT5G10700, AT5G11010, AT5G11230, AT5G11330, AT5G11340, AT5G17190, AT5G18475, AT5G22320, AT5G22840, AT5G27730,
AT5G28310, AT5G28320, AT5G38910, AT5G43390, AT5G53260, AT5G55855, AT5G59330, AT5G59390, AT5G62280, ATOEP16-4, ATS1, BIM3, CaS, CHR18, CRK33, E1 ALPHA, EID1, EMB2786, ftsh7, GIP1, GPX7, IAA15, KMS1, MDH, MYB15,
NAC090, NF-YB12, NOP10, NUDT22, P4H13, Phox4, PHS1, PIRL6, RABA1g, RABG3E, RALFL19, ROPGEF9, rpl32, RPS5, RRS1, SEN1, SMC6A, SOM, TDX, TES, TIM8, TIP, UMAMIT32, XPO1B

Regulon: SPL14 targets
Transcription factor gene: AT1G20980
Family: SBP
Product: squamosa promoter binding protein-like 14
